Phospholipid metabolism in Bacillus fungorum

Class: Lipid metabolism. Proteins placed by automatic annotation (unreviewed entries).

Member: acyl phosphate:glycerol-3-phosphate acyltransferase (EC 2.3.1.275). Genes: plsY (CO726_22575, A0A2G6Q8Q6), plsY (CO726_19985, A0A2G6QA06)
  an acyl phosphate + sn-glycerol 3-phosphate = a 1-acyl-sn-glycero-3-phosphate + phosphate [RHEA:34075]
Member: phosphate acyltransferase (EC 2.3.1.274). Genes: plsX (CO726_03210, A0A2G6QI70)
  a fatty acyl-[ACP] + phosphate = an acyl phosphate + holo-[ACP] [RHEA:42292]
